Organism: Glycine max
Source: MapMan bin assignment (MapMan store resource 533)

Genes assigned to this bin (4):
LOC100777570, LOC100795342, LOC100806555, LOC100810601

MapMan bin: External stimuli response > pathogen > effector-triggered immunity (ETI) network > TNL-mediated effector-triggered immunity > posttranscriptional regulatory protein (FPA)
Identifier: 26.9.2.1.4
Parent bin: External stimuli response > pathogen > effector-triggered immunity (ETI) network > TNL-mediated effector-triggered immunity
